Organism: Desulfoscipio gibsoniae DSM 7213. Proteins placed by automatic annotation (unreviewed entries).

Member: acyl phosphate:glycerol-3-phosphate acyltransferase (EC 2.3.1.275). Genes: plsY (Desgi_2533, R4KH47)
  an acyl phosphate + sn-glycerol 3-phosphate = a 1-acyl-sn-glycero-3-phosphate + phosphate [RHEA:34075]
Member: phosphate acyltransferase (EC 2.3.1.274). Genes: plsX (Desgi_2802, R4KG56)
  a fatty acyl-[ACP] + phosphate = an acyl phosphate + holo-[ACP] [RHEA:42292]

Pathway: phospholipid metabolism (lipid metabolism) in Desulfoscipio gibsoniae DSM 7213.
